Organism: Setaria viridis
Source: MapMan bin assignment (PLAZA 5.0)

Plastidial (3):
LOC117837500, LOC117837510, LOC117843258

Endoplasmic reticulum (16):
- LOC117833487 (1-acyl-sn-glycerol-3-phosphate acyltransferase PLS1)
- LOC117838238 (glycerol-3-phosphate acyltransferase RAM2)
- LOC117839692 (glycerol-3-phosphate acyltransferase RAM2)
- LOC117839840 (glycerol-3-phosphate acyltransferase RAM2)
- LOC117841463 (glycerol-3-phosphate 2-O-acyltransferase 6)
- LOC117843099 (glycerol-3-phosphate acyltransferase 9)
- LOC117846837 (glycerol-3-phosphate acyltransferase 5)
- LOC117847620 (glycerol-3-phosphate 2-O-acyltransferase 6)
- LOC117848569 (1-acyl-sn-glycerol-3-phosphate acyltransferase PLS1)
- LOC117851013 (probable glycerol-3-phosphate dehydrogenase [NAD(+)] 3, cytosolic)
- LOC117851038 (probable 1-acyl-sn-glycerol-3-phosphate acyltransferase 5)
- LOC117851756 (glycerol-3-phosphate acyltransferase RAM2)
- LOC117857497 (glycerol-3-phosphate 2-O-acyltransferase 6)
- LOC117858149 (probable glycerol-3-phosphate dehydrogenase [NAD(+)] 1, cytosolic)
- LOC117858537 (probable glycerol-3-phosphate dehydrogenase [NAD(+)] 2, cytosolic)
- LOC117858910 (probable 1-acyl-sn-glycerol-3-phosphate acyltransferase 5)

Mitochondrial lysophosphatidate (7):
- LOC117859308 (probable glycerol-3-phosphate acyltransferase 3)
- LOC117857783 (glycerol-3-phosphate acyltransferase 1)
- LOC117847969 (probable glycerol-3-phosphate acyltransferase 3)
- LOC117838246 (probable glycerol-3-phosphate acyltransferase 3)
- LOC117847131 (probable glycerol-3-phosphate acyltransferase 3)
- LOC117866261 (probable glycerol-3-phosphate acyltransferase 3)
- LOC117855033 (probable glycerol-3-phosphate acyltransferase 3)

Diacylglycerol kinase (8):
LOC117840816, LOC117861146, LOC117858672, LOC117863995, LOC117848381, LOC117840916, LOC117860965, LOC117848481

Lyso-glycerophospholipid acyltransferase (1):
- LOC117847402 (N-acylphosphatidylethanolamine synthase)

MapMan bin: Lipid metabolism > glycerolipid biosynthesis > phosphatidate
Identifier: 5.2.1
Parent bin: Lipid metabolism > glycerolipid biosynthesis
Child terms with annotated genes: Lipid metabolism > glycerolipid biosynthesis > phosphatidate > plastidial phosphatidate biosynthesis (3); Lipid metabolism > glycerolipid biosynthesis > phosphatidate > endoplasmic reticulum phosphatidate biosynthesis (16); Lipid metabolism > glycerolipid biosynthesis > phosphatidate > mitochondrial lysophosphatidate biosynthesis (7); Lipid metabolism > glycerolipid biosynthesis > phosphatidate > diacylglycerol kinase (8); Lipid metabolism > glycerolipid biosynthesis > phosphatidate > lyso-glycerophospholipid acyltransferase (1)
